A KEGG organism pathway
Organism: Clostridium pasteurianum DSM 525 = ATCC 6013 (Prokaryotes > Bacteria > Clostridia > Clostridium)
Derived from the reference map by orthology, which does not show that the pathway is active here.

## Reactions
- Acetyl-CoA => Acetoacetyl-CoA. 2 Acetyl-CoA <=> CoA + Acetoacetyl-CoA (R00238, EC 2.3.1.9). Catalysed by acetyl-CoA C-acetyltransferase: thlA1 (CPAST_c08620), thlA2 (CPAST_c35710).
- (R)-3-Hydroxybutanoyl-CoA => Crotonoyl-CoA. (R)-3-Hydroxybutanoyl-CoA <=> Crotonoyl-CoA + H2O (R03027, EC 4.2.1.55). Catalysed by 3-hydroxybutyryl-CoA dehydratase: croR (CPAST_c39950).
- 2-Phosphoglycolate => Glycolate. 2-Phosphoglycolate + H2O <=> Glycolate + Orthophosphate (R01334, EC 3.1.3.18). Catalysed by phosphoglycolate phosphatase: CPAST_c03160, CPAST_c21860.
- Glyoxylate + L-Glutamate => 2-Oxoglutarate + Glycine. Glycine + 2-Oxoglutarate <=> Glyoxylate + L-Glutamate (R00372, EC 2.6.1.-). Catalysed by 2-aminoadipate transaminase: CPAST_c03570.
- Glyoxylate => Glycine. L-Alanine + Glyoxylate <=> Pyruvate + Glycine (R00369, EC 2.6.1.-). Catalysed by 2-aminoadipate transaminase: CPAST_c03570.
- Glycine => L-Serine. 5,10-Methylenetetrahydrofolate + Glycine + H2O <=> Tetrahydrofolate + L-Serine (R00945, EC 2.1.2.1). Catalysed by glycine hydroxymethyltransferase: glyA (CPAST_c22130).
- Hydroxypyruvate => D-Glycerate. D-Glycerate + NAD+ <=> Hydroxypyruvate + NADH + H+ (R01388, EC 1.1.1.81). Catalysed by glyoxylate/hydroxypyruvate/2-ketogluconate reductase: CPAST_c38400.
- Hydroxypyruvate => D-Glycerate. D-Glycerate + NADP+ <=> Hydroxypyruvate + NADPH + H+ (R01392, EC 1.1.1.79, 1.1.1.81). Catalysed by glyoxylate/hydroxypyruvate/2-ketogluconate reductase: CPAST_c38400.
- Glycine => Ammonia. Glycine + Tetrahydrofolate + NAD+ <=> 5,10-Methylenetetrahydrofolate + Ammonia + CO2 + NADH + H+ (R01221, EC 1.4.1.27). Catalysed by dihydrolipoyl dehydrogenase: lpd (CPAST_c19680).
- Glycolate <=> Glyoxylate. Glycolate + NADP+ <=> Glyoxylate + NADPH + H+ (R00465, EC 1.1.1.79). Catalysed by glyoxylate/hydroxypyruvate/2-ketogluconate reductase: CPAST_c38400.
- L-Glutamate => L-Glutamine. ATP + L-Glutamate + Ammonia <=> ADP + Orthophosphate + L-Glutamine (R00253, EC 6.3.1.2). Catalysed by glutamine synthetase: glnA (CPAST_c38000).
- D-Glycerate => 2-Phospho-D-glycerate. D-Glycerate + ATP <=> 2-Phospho-D-glycerate + ADP (R08572, EC 2.7.1.165). Catalysed by glycerate 2-kinase: glxK (CPAST_c29620).
- 4-Hydroxy-2-oxoglutarate <=> Pyruvate + Glyoxylate (R00470, EC 4.1.3.42). Catalysed by 2-dehydro-3-deoxyphosphogluconate aldolase / (4S)-4-hydroxy-2-oxoglutarate aldolase: CPAST_c05950, kdgA (CPAST_c40140).

The pathway described above: Glyoxylate and dicarboxylate metabolism - Clostridium pasteurianum DSM 525 = ATCC 6013
KEGG pathway cpae00630
Class: Metabolism > Carbohydrate metabolism
